Organism: Chlamydomonas reinhardtii
Source: MapMan bin assignment (PLAZA 5.0)

Genes assigned to this bin (1):
- CHLRE_06g256200v5 (uncharacterized protein)

MapMan bin: RNA biosynthesis > RNA polymerase II-dependent transcription > transcription co-activation > SAGA complex > HAT histone acetyltransferase module > component GCN5/ADA4
Identifier: 15.3.4.3.1.1
Parent bin: RNA biosynthesis > RNA polymerase II-dependent transcription > transcription co-activation > SAGA complex > HAT histone acetyltransferase module
